# Cagra.1080s0021 targets

Organism: Capsella grandiflora
Source: PlantRegMap
Method: promoter scan with the factor's binding motif, no further support

Genes with the motif in their promoter (167):
Cagra.0003s0039, Cagra.0004s0002, Cagra.0026s0060, Cagra.0027s0011, Cagra.0084s0058, Cagra.0086s0044, Cagra.0114s0015, Cagra.0117s0001, Cagra.0133s0052, Cagra.0133s0053, Cagra.0133s0089, Cagra.0133s0097, Cagra.0147s0022, Cagra.0154s0038, Cagra.0228s0018, Cagra.0248s0079, Cagra.0248s0095, Cagra.0263s0014, Cagra.0268s0025, Cagra.0301s0035, Cagra.0301s0069, Cagra.0338s0009, Cagra.0342s0003, Cagra.0406s0006, Cagra.0551s0015,
Cagra.0562s0057, Cagra.0568s0001, Cagra.0568s0002, Cagra.0570s0008, Cagra.0612s0068, Cagra.0618s0010, Cagra.0629s0006, Cagra.0664s0076, Cagra.0666s0007, Cagra.0690s0039, Cagra.0799s0019, Cagra.0799s0098, Cagra.0824s0005, Cagra.0824s0012, Cagra.0824s0069, Cagra.0878s0013, Cagra.0891s0019, Cagra.0891s0094, Cagra.0897s0018, Cagra.0897s0062, Cagra.0897s0063, Cagra.0917s0027, Cagra.0926s0051, Cagra.0993s0005, Cagra.0993s0069,
Cagra.1062s0011, Cagra.10862s0001, Cagra.1148s0012, Cagra.1148s0013, Cagra.11654s0001, Cagra.1194s0030, Cagra.1209s0002, Cagra.1220s0007, Cagra.1225s0068, Cagra.12501s0004, Cagra.1261s0013, Cagra.1262s0031, Cagra.1262s0042, Cagra.12637s0001, Cagra.1269s0002, Cagra.13056s0008, Cagra.13359s0001, Cagra.1361s0013, Cagra.1365s0100, Cagra.1365s0123, Cagra.1372s0011, Cagra.1383s0023, Cagra.14711s0004, Cagra.1504s0038, Cagra.1508s0070,
Cagra.1508s0075, Cagra.1508s0103, Cagra.15150s0001, Cagra.15611s0001, Cagra.1561s0052, Cagra.1636s0009, Cagra.1642s0043, Cagra.1642s0044, Cagra.16435s0008, Cagra.16435s0020, Cagra.1671s0046, Cagra.1671s0073, Cagra.1671s0154, Cagra.1671s0333, Cagra.1707s0009, Cagra.1725s0101, Cagra.1822s0019, Cagra.1822s0039, Cagra.1838s0005, Cagra.19174s0001, Cagra.2007s0002, Cagra.2026s0013, Cagra.2098s0005, Cagra.21079s0007, Cagra.2129s0005,
Cagra.21654s0001, Cagra.2171s0011, Cagra.2171s0012, Cagra.2179s0037, Cagra.2204s0006, Cagra.2231s0009, Cagra.2246s0002, Cagra.2252s0015, Cagra.2324s0001, Cagra.2350s0076, Cagra.2381s0008, Cagra.24541s0001, Cagra.2460s0021, Cagra.24612s0001, Cagra.2471s0018, Cagra.24786s0003, Cagra.2494s0003, Cagra.2506s0004, Cagra.2515s0033, Cagra.2515s0034, Cagra.2515s0056, Cagra.2515s0057, Cagra.2516s0003, Cagra.25683s0001, Cagra.2637s0010,
Cagra.2793s0009, Cagra.28859s0001, Cagra.2897s0012, Cagra.2897s0016, Cagra.2969s0010, Cagra.3166s0034, Cagra.3166s0037, Cagra.3264s0008, Cagra.3346s0016, Cagra.3346s0020, Cagra.3366s0021, Cagra.3432s0002, Cagra.3449s0007, Cagra.3467s0053, Cagra.3474s0010, Cagra.3501s0040, Cagra.3501s0100, Cagra.3519s0008, Cagra.3706s0028, Cagra.3802s0005, Cagra.3957s0004, Cagra.4221s0001, Cagra.4237s0014, Cagra.4290s0017, Cagra.4354s0026,
Cagra.4395s0036, Cagra.4395s0130, Cagra.4894s0017, Cagra.4960s0002, Cagra.5414s0038, Cagra.5647s0043, Cagra.6011s0016, Cagra.6119s0002, Cagra.6254s0014, Cagra.6296s0004, Cagra.6981s0003, Cagra.7286s0012, Cagra.8641s0007, Cagra.8874s0013, Cagra.9553s0002, Cagra.9632s0001, Cagra.9677s0001
